EMBL GEMs Desulfotomaculum intricatum NBRC 109411, a genome-scale metabolic model of Desulfotomaculum intricatum NBRC 109411: subsystems with one or two reactions
The model file names no subsystems; reactions are grouped by the subsystem or pathway that their identifiers have in BiGG, VMH, KEGG or MetaCyc, so a group may be only a fragment of its pathway.

Benzoate degradation
1. 3-oxoadipyl-CoA thiolase (3OXCOAT), EC 2.3.1.174
   CoA + 3-Oxoadipyl-CoA → Acetyl-CoA + Succinyl-CoA  (cytosol)
   Genes: WP_066635723.1

Aminosugars metabolism
1. Phosphoacetylglucosamine mutase (ACGAMPM), EC 5.4.2.3
   N-Acetyl-D-glucosamine 6-phosphate ⇌ N-Acetyl-D-glucosamine 1-phosphate  (cytosol)

Nucleotides
1. Adenylate kinase (d form) (ADKd)
   DAMP + DATP ⇌ 2 DADP  (cytosol)
   Genes: WP_066639901.1
2. Sulfate adenylyltransferase (SADT), EC 2.7.7.4
   ATP + H+ + Sulfate → Adenosine 5'-phosphosulfate + Diphosphate  (cytosol)
   Genes: WP_066634559.1

IMP Biosynthesis
1. Phosphoribosylaminoimidazole carboxylase (AIRCr), EC 4.1.1.21
   5-amino-1-(5-phospho-D-ribosyl)imidazole + CO2 ⇌ 5-amino-1-(5-phospho-D-ribosyl)imidazole-4-carboxylate + H+  (cytosol)
   Genes: WP_066637183.1

Glycerolipid metabolism
1. Alcohol dehydrogenase  glycerol  NADP (ALCD19y), EC 1.1.1.72
   D-Glyceraldehyde + H+ + NADPH → Glycerol + NADP+  (cytosol)
   Genes: WP_066637756.1

Tryptophan metabolism
1. Aldehyde dehydrogenase (indole-3-acetaldehyde, NAD) (ALDD20x), EC 1.2.1.3
   H2O + NAD+ + Indole 3 acetaldehyde → 2 H+ + NADH + Indole 3 acetate  (cytosol)
2. Tryptophan transaminase (TRPTA), EC 2.6.1.27
   2-Oxoglutarate + L-Tryptophan ⇌ L-Glutamate + Indolepyruvate  (cytosol)
   Genes: WP_066634097.1 or WP_066635794.1 or WP_066638523.1

Starch metabolism
1. Amylose hydrolysis by alpha-1,4-amylase (AMYLe)
   199 H2O + Amylose (n=300 repeat units, alpha-1,4-glc) → 100 D-Glucose + 100 Maltose  (extracellular space)
   Genes: WP_066634505.1

Coenzymes and prosthetic groups
1. Biotin synthase (BTS_1), EC 2.8.1.6
   Dethiobiotin + 2 Sulfur → Biotin + H+ + Hydrogen sulfide  (cytosol)
   Genes: WP_066637394.1

Cellulose Metabolism
1. Cellobiose phosphorylase (CEPA), EC 2.4.1.20
   Phosphate + Cellobiose ⇌ D-Glucose 1-phosphate + D-Glucose  (cytosol)
   Genes: WP_066632715.1

Methane metabolism
1. Formate dehydrogenase (FDH), EC 1.2.1.2
   Formate + NAD+ → CO2 + NADH  (cytosol)
   Genes: WP_066632694.1 and WP_066639954.1

Wood Ljungadhl Pathway
1. Formate Dehydrogenase(Ferredoxin dependent) (FDH7)
   CO2 + H+ + Ferredoxin (reduced form 4:2) → Formate + Ferredoxin (oxidized form 4:2)  (cytosol)
   Genes: WP_066637885.1 or WP_082788861.1
2. 5,10-methylenetetrahydrofolate reductase (Ferredoxin) Electron bifurcating (MTHFR5)
   H+ + 5,10-Methylenetetrahydrofolate + 2 NADH + Ferredoxin (oxidized form 4:2) ⇌ 5-Methyltetrahydrofolate + 2 NAD+ + Ferredoxin (reduced form 4:2)  (cytosol)
   Genes: WP_066635872.1 and WP_066635874.1

Iron uptake and metabolism
1. Flavodoxin reductase (NADPH) (FLDR2)
   2 Flavodoxin semi oxidized + NADPH → 2 Flavodoxin reduced + H+ + NADP+  (cytosol)

Glycine, serine and threonine metabolism
1. Glycine-cleavage complex (GCCa), EC 1.4.4.2
   Glycine + H+ + Lipoylprotein → CO2 + S Aminomethyldihydrolipoylprotein  (cytosol)
   Genes: WP_066636850.1 and WP_066637699.1 and WP_066637704.1 and WP_066637863.1

One carbon pool by folate
1. Glycine cleavage complex (GCCb), EC 2.1.2.10
   5,6,7,8-Tetrahydrofolate + S Aminomethyldihydrolipoylprotein → 5,10-Methylenetetrahydrofolate + Ammonium + Dihydrolipolprotein  (cytosol)
   Genes: WP_066637702.1

Galactose metabolism
1. Beta-glucuronidase (tryptophanyl) (GLCAASE3)
   H2O + Tryptophanyl-beta-D-glucuronide → D-Glucuronate + H+ + L-Tryptophan  (cytosol)
2. Glucuronosyltransferase (tryptophanyl) (GLCURT)
   L-Tryptophan + UDP-D-glucuronate ⇌ UDP + Tryptophanyl-beta-D-glucuronide  (cytosol)

Putative Transporters
1. 4-aminobutyrate/glutamate antiport (GLUABUTt7)
   4-Aminobutanoate [cytosol] + L-Glutamate [extracellular space] ⇌ L-Glutamate [cytosol] + 4-Aminobutanoate [extracellular space]

Carbohydrates and related molecules
1. Glyoxalate carboligase (GLXCBL), EC 4.1.1.47
   2 Glyoxylate + H+ → CO2 + 2 Hydroxy 3 oxopropanoate  (cytosol)
   Genes: WP_082788883.1
2. 2 hydroxy 3 oxopropionate reductase  NAD (HOXPRx), EC 1.1.1, 1.1.1.60
   (R)-Glycerate + NAD+ ⇌ H+ + NADH + 2 Hydroxy 3 oxopropanoate  (cytosol)

Glyoxylate Metabolism
1. Glycerate kinase (GLYCK), EC 2.7.1.31
   ATP + (R)-Glycerate → 3-Phospho-D-glycerate + ADP + H+  (cytosol)

Glycogen Metabolism
1. Glycogen hydrolysis by samylases (GLYCOe)
   1124 H2O + Glycogen (n=1500 repeat units) (glc alpha 1,4/6 glc) → 750 D-Glucose + 375 Maltose  (extracellular space)
   Genes: WP_066634505.1

Glyoxylate and dicarboxylate metabolism
1. Glycolate oxidase (GLYCTO1), EC 1.1.3.15
   Glycolate + O2 → Glyoxylate + Hydrogen peroxide  (cytosol)
   Genes: WP_066634670.1

Methylglyoxal Metabolism
1. Hydroxyacylglutathione hydrolase (GLYOX), EC 3.1.2.6
   H2O + (R)-S-Lactoylglutathione → Reduced glutathione + H+ + D-Lactate  (cytosol)
   Genes: WP_066637822.1
2. Methylglyoxal synthase (MGSA), EC 4.2.3.3
   Dihydroxyacetone phosphate → Methylglyoxal + Phosphate  (cytosol)
   Genes: none (spontaneous)

Calvin cycle/Pentose phosphate pathway
1. Glyoxalase I; Ni-dependent (GLYOX_1), EC 4.4.1.5
   (R)-S-Lactoylglutathione ⇌ Reduced glutathione + Methylglyoxal  (cytosol)

Nitrite metabolism
1. Hydroxylamine reductase (HAMR), EC 1.7.99.1
   2 H+ + NADH + Hydroxylamine → H2O + NAD+ + Ammonium  (cytosol)
   Genes: WP_066636385.1

Butanoate metabolism
1. HCO3 equilibration reaction (HCO3E), EC 4.2.1.1
   CO2 + H2O ⇌ H+ + Bicarbonate  (cytosol)
   Genes: WP_066636983.1 (can also be spontaneous)

Tyrosine metabolism
1. 2-hydroxyhepta-2,4-diene-1,7-dioate isomerase (HHDDI)
   2-Hydroxyhepta-2-4-dienedioate ⇌ 2-Oxohept-3-ene-1,7-dioate  (cytosol)
   Genes: WP_066636235.1

Glycine, serine, alanine, and threonine metabolism
1. HSDx, EC 1.1.1.3
   L-Homoserine + NAD+ ⇌ L-Aspartate 4-semialdehyde + H+ + NADH  (cytosol)
   Genes: WP_066640077.1

Central Metabolism
1. Inositol 2-dehydrogenase (INS2D), EC 1.1.1.18
   Myo-Inositol + NAD+ → H+ + NADH + 2-Inosose  (cytosol)
   Genes: WP_066634998.1
2. 3-oxoacid CoA-transferase (Succinyl-CoA: acetoacetate) (OCOAT1), EC 2.8.3.5
   Acetoacetate + Succinyl-CoA → Acetoacetyl-CoA + Succinate  (cytosol)
   Genes: WP_066635610.1

1 2 Propanediol Catabolism
1. Methylmalonate-semialdehyde dehydrogenase (propanol) (MMSAD2), EC 1.2.1.87
   CoA + NAD+ + Propanal ⇌ H+ + NADH + Propanoyl-CoA  (cytosol)

Nicotinate and nicotinamide metabolism
1. NAPRTase (NAPRT), EC 2.4.2.11
   H+ + Nicotinate + 5-Phospho-alpha-D-ribose 1-diphosphate → Nicotinate D-ribonucleotide + Diphosphate  (cytosol)
   Genes: WP_066639295.1

Biomass and maintenance functions
1. Nucleoside-triphosphatase (ATP) (NTP1), EC 3.6.4.9
   ATP + H2O → ADP + H+ + Phosphate  (cytosol)
   Genes: WP_066634334.1 or WP_066636479.1 or WP_066638732.1
2. ATP maintenance requirement (ATPM), EC 3.6.1.15, 3.6.1.3, 3.6.1.5
   ATP + H2O → ADP + H+ + Phosphate  (cytosol)
   Genes: none (spontaneous)

Nitrate Reduction Pathway
1. Nitrite Reductase (hydroxylamine forming) (NTRIR5)
   5 H+ + Nitrite + 2 Ferredoxin (reduced form 4:2) → H2O + 2 Ferredoxin (oxidized form 4:2) + Hydroxylamine  (cytosol)

Anaplerotic Reactions
1. Inorganic diphosphatase (PPA), EC 3.6.1.1
   H2O + Diphosphate → H+ + 2 Phosphate  (cytosol)
   Genes: WP_066635674.1 or WP_082788921.1
2. Inorganic triphosphatase (PPA2), EC 3.6.1.25
   H2O + Inorganic triphosphate → H+ + Phosphate + Diphosphate  (cytosol)
   Genes: WP_066635674.1 or WP_082788921.1

Propanoate metabolism
1. Propionyl-CoA carboxylase (PPCOAC), EC 6.4.1.3
   ATP + Bicarbonate + Propanoyl-CoA → ADP + H+ + (S)-Methylmalonyl-CoA + Phosphate  (cytosol)
   Genes: WP_066639876.1 or (WP_066639874.1 and WP_066639876.1)

Nucleotides and nucleic acids
1. Phosphoribosylaminoimidazole synthetase (PRAIS_1), EC 6.3.3.1
   ATP + 2-(Formamido)-N1-(5-phospho-D-ribosyl)acetamidine → ADP + 5-amino-1-(5-phospho-D-ribosyl)imidazole + H+ + Phosphate  (cytosol)
   Genes: WP_066637173.1

Vitamin B6 metabolism
1. Pyridoxine oxidase (PYDXNO), EC 1.4.3.5
   O2 + Pyridoxine → Hydrogen peroxide + Pyridoxal  (cytosol)
   Genes: WP_066638240.1

Raffinose Metabolism
1. Raffinose hydrolyzing enzyme (RAFH), EC 3.2.1.26
   H2O + Raffinose → D-Fructose + Melibiose  (cytosol)
   Genes: WP_066635436.1

Secondary transporters
1. D sorbitol transport in via proton symport (SBTt2)
   H+ [extracellular space] + D-Sorbitol [extracellular space] → H+ [cytosol] + D-Sorbitol [cytosol]

Oxidoreduction of electron transfer metabolites
1. Succinyl-coA reductase (NADPH) (SSCOARy), EC 1.2.1.76
   H+ + NADPH + Succinyl-CoA ⇌ CoA + NADP+ + Succinic semialdehyde  (cytosol)

FUM transport
1. Succinate:fumarate antiporter (SUCFUMt)
   Succinate [cytosol] + Fumarate [extracellular space] ⇌ Fumarate [cytosol] + Succinate [extracellular space]

SUC transport
1. Sucrose transport in via ABC transport (SUCRabc)
   ATP [cytosol] + H2O [cytosol] + Sucrose [extracellular space] → ADP [cytosol] + H+ [cytosol] + Phosphate [cytosol] + Sucrose [cytosol]

ATP-driven transport
1. L-threonine transport via ABC system (THRabc)
   ATP [cytosol] + H2O [cytosol] + L-Threonine [extracellular space] → ADP [cytosol] + H+ [cytosol] + Phosphate [cytosol] + L-Threonine [cytosol]
   Genes: WP_066639887.1 and WP_066639893.1 and WP_066639895.1 and WP_066639896.1 and WP_082789109.1

Nucleotide interconversion
1. TMDSf, EC 2.1.1.45
   DUMP + Reduced FMN + 5,10-Methylenetetrahydrofolate → DTMP + FMN + 5,6,7,8-Tetrahydrofolate  (cytosol)

Thiamine metabolism
1. Thiaminase (TMN), EC 3.5.99.2
   H2O + Thiamin → 4-Amino-5-hydroxymethyl-2-methylpyrimidine + 4-Methyl-5-(2-hydroxyethyl)-thiazole + H+  (cytosol)

Sulfur metabolism
1. Thiosulfate Reductase (TSULR3e), EC 2.8.1.3
   2 Reduced glutathione + Thiosulfate ⇌ Oxidized glutathione + Hydrogen sulfide + Sulfite  (cytosol)

Aminosugar metabolism
1. UDP-N-acetyl-D-glucosamine 2-epimerase (Hydrolysis) (UAG2EMA), EC 5.1.3.7
   H2O + UDP-N-acetyl-D-glucosamine → N-Acetyl-D-mannosamine + H+ + UDP  (cytosol)
   Genes: WP_066633851.1 or WP_066633993.1